Organism: Deefgea piscis. Proteins placed by automatic annotation (unreviewed entries).

Sub-pathway: D-fructose 6-phosphate from N-acetylneuraminate
Step 5 of 5: glucosamine-6-phosphate deaminase (EC 3.5.99.6). Genes: nagB (HQN60_12065, A0A6M8STI8)
  alpha-D-glucosamine 6-phosphate + H2O = beta-D-fructose 6-phosphate + NH4(+) [RHEA:12172]

Pathway: N-acetylneuraminate degradation (amino-sugar metabolism) in Deefgea piscis.
